MapMan bin: Cell cycle organisation > mitosis and meiosis > sister chromatid separation > cohesin regulator complex > meiotic-specific Kleisin-type component SYN1
Species: Sorghum bicolor
Database: MapMan bin assignment (PLAZA 5.0)
Identifier: 13.3.4.1.4
Parent bin: Cell cycle organisation > mitosis and meiosis > sister chromatid separation > cohesin regulator complex

Genes assigned to this bin (1):
- LOC8064731 (sister chromatid cohesion 1 protein 1)
